A KEGG organism pathway
Organism: Schaalia zhouxuedongae ZJ405
The steps and any description are KEGG's general ones. This genome's genes are matched to them by orthology.
Only part of this genome's gene assignments is listed here.

Reactions:
* 5'-Phosphoribosyl-N-formylglycinamide => 2-(Formamido)-N1-(5'-phosphoribosyl)acetamidine. ATP + 5'-Phosphoribosyl-N-formylglycinamide + L-Glutamine + H2O <=> ADP + Orthophosphate + 2-(Formamido)-N1-(5'-phosphoribosyl)acetamidine + L-Glutamate (R04463, EC 6.3.5.3). Catalysed by phosphoribosylformylglycinamidine synthase subunit PurL: purL (G7Y41_08620).
* Xanthosine 5'-phosphate => GMP. ATP + Xanthosine 5'-phosphate + Ammonia <=> AMP + Diphosphate + GMP (R01230, EC 6.3.5.2). Catalysed by GMP synthase (glutamine-hydrolysing): guaA (G7Y41_01975).
* Xanthosine 5'-phosphate => GMP. ATP + Xanthosine 5'-phosphate + L-Glutamine + H2O <=> AMP + Diphosphate + GMP + L-Glutamate (R01231, EC 6.3.5.2). Catalysed by GMP synthase (glutamine-hydrolysing): guaA.
* Adenine => Hypoxanthine. Adenine + H2O <=> Hypoxanthine + Ammonia (R01244, EC 3.5.4.2). Catalysed by adenine deaminase: add (G7Y41_09250).
* Hypoxanthine => IMP. IMP + Diphosphate <=> Hypoxanthine + 5-Phospho-alpha-D-ribose 1-diphosphate (R01132, EC 2.4.2.8). Catalysed by hypoxanthine phosphoribosyltransferase: hpt (G7Y41_01455).
* Xanthine => Xanthosine 5'-phosphate. Xanthosine 5'-phosphate + Diphosphate <=> Xanthine + 5-Phospho-alpha-D-ribose 1-diphosphate (R02142, EC 2.4.2.8). Catalysed by hypoxanthine phosphoribosyltransferase: hpt.
* Guanine => GMP. GMP + Diphosphate <=> Guanine + 5-Phospho-alpha-D-ribose 1-diphosphate (R01229, EC 2.4.2.8). Catalysed by hypoxanthine phosphoribosyltransferase: hpt.

Name of this pathway: Purine metabolism - Schaalia zhouxuedongae ZJ405
KEGG pathway szu00230
Class: Metabolism > Nucleotide metabolism

Modules complete in this genome:
* De novo purine biosynthesis, PRPP + glutamine => IMP (M00048)
